DTDP-L-rhamnose biosynthesis in Sulfurovum riftiae

Class: Carbohydrate biosynthesis. Proteins placed by automatic annotation (unreviewed entries).

Member: dTDP-4-dehydrorhamnose 3,5-epimerase (EC 5.1.3.13). Genes: AS592_09225 (A0A151CI05)
  dTDP-4-dehydro-6-deoxy-alpha-D-glucose = dTDP-4-dehydro-beta-L-rhamnose [RHEA:16969]
Member: dTDP-4-dehydrorhamnose reductase (EC 1.1.1.133). Genes: AS592_09230 (A0A151CI50)
  dTDP-beta-L-rhamnose + NADP(+) = dTDP-4-dehydro-beta-L-rhamnose + NADPH + H(+) [RHEA:21796]
